A KEGG organism pathway
Organism: Ixodes scapularis (black-legged tick) (Eukaryotes > Animals > other Arthropods > Chelicerates)
Derived from the reference map by orthology, which does not show that the pathway is active here.

Interactions and regulation (reference wiring, genes placed by orthology):
  Key: -> activation, -| inhibition, => induced expression, =| repressed expression, --- binding, -+- dissociation, ..> indirect effect, -/- lost interaction, ... state change.
  raptor --- Tor
  Tor --- 8027252 [MLST8]
  Pi3K59F -> 1-Phosphatidyl-D-myo-inositol (phosphorylation)
  Atg5 -> Atg8a/8051756 [GABARAP] (indirect effect)
  Atg5 -> Atg3
  Atg3 -> Atg8a/8051756 [GABARAP]

Genes:
  raptor (8050877): regulatory-associated protein of mTOR [K07204]
  Tor (115318379): serine/threonine-protein kinase mTOR [K07203; EC 2.7.11.1]
  8027252: target of rapamycin complex subunit lst8 [K08266]
  mts (8041094): serine/threonine-protein phosphatase 2A catalytic subunit beta isoform [K04382; EC 3.1.3.16]
  Pi3K59F (8034579): phosphatidylinositol 3-kinase catalytic subunit type 3 [K00914; EC 2.7.1.137]
  Atg5 (8040340): autophagy protein 5 isoform X2 [K08339]
  Atg3 (8030771): ubiquitin-like-conjugating enzyme ATG3 [K08343]
  Atg8a (8029939): gamma-aminobutyric acid receptor-associated protein [K08341]
  8051756: gamma-aminobutyric acid receptor-associated protein-like 2 [K08341]

Name of this pathway: Autophagy - other - Ixodes scapularis (black-legged tick)
KEGG pathway isc04136
Class: Cellular Processes > Transport and catabolism
